Gut microbiome atlas model msp_1848: Drug metabolism - other enzymes
Organism: unclassified Desulfovibrio (metagenomic species pangenome msp_1848)
4 reactions.
The model file names no subsystems; reactions are grouped by the subsystem or pathway that their identifiers have in BiGG, VMH, KEGG or MetaCyc, so a group may be only a fragment of its pathway.

1. 5'-deoxy-5-fluorouridine:phosphate deoxy-alpha-D-ribosyltransferase, EC 2.4.2.4
   Phosphate + H+ + Doxifluridine <-> 5-FU + 5-Deoxyribose-1-phosphate  (cytosol)

2. 5-fluorodeoxyuridine:phosphate deoxy-alpha-D-ribosyltransferase, EC 2.4.2.4
   deoxyribose-1-phosphate + 5-FU <-> Phosphate + H+ + Floxuridine  (cytosol)

3. 5-fluorouridine monophosphate:diphosphate, EC 2.4.2.10
   PRPP + 5-FU -> PPi + 5-Fluorouridine monophosphate  (cytosol)

4. 6-thioxanthine 5'-monophosphate:L-glutamine amido-ligase, EC 6.3.5.2
   PPi + AMP + L-Glutamate + H+ + 6-Thioguanosine monophosphate -> H2O + ATP + L-Glutamine + 6-Thioxanthine 5'-monophosphate  (cytosol)